# Fructose and mannose metabolism - Aeoliella mucimassa
KEGG pathway amuc00051
Organism: Aeoliella mucimassa (Prokaryotes > Bacteria > Planctomycetota > Aeoliella)
Projected from a reference pathway through KEGG orthologs, so not all of it need apply to this organism.
Only part of this genome's gene assignments is listed here.
Class: Metabolism > Carbohydrate metabolism

GDP-Man biosynthesis, Fru-6P => GDP-Man (module M01000, complete in this genome):
1) D-Fructose 6-phosphate <=> D-Mannose 6-phosphate. D-Mannose 6-phosphate <=> D-Fructose 6-phosphate (R00772, EC 5.3.1.8). Catalysed by mannose-6-phosphate isomerase: gmuF (Pan181_24650).
2) D-Mannose 6-phosphate <=> D-Mannose 1-phosphate (R01818, EC 5.4.2.8). Catalysed by phosphomannomutase: glmM (Pan181_01880).
3) D-Mannose 1-phosphate => GDP-mannose. GTP + D-Mannose 1-phosphate <=> Diphosphate + GDP-mannose (R00885, EC 2.7.7.13). Catalysed by mannose-1-phosphate guanylyltransferase: manC (Pan181_08970).

Further reactions:
GDP-mannose => GDP-4-dehydro-6-deoxy-D-mannose. GDP-mannose <=> GDP-4-dehydro-6-deoxy-D-mannose + H2O (R00888, EC 4.2.1.47). Catalysed by GDPmannose 4,6-dehydratase: gmd (Pan181_47400).
D-Fructose => D-Fructose 6-phosphate. ATP + D-Fructose <=> ADP + D-Fructose 6-phosphate (R00760, EC 2.7.1.4). Catalysed by fructokinase: Pan181_38160.
D-Fructose 6-phosphate => D-Fructose 1,6-bisphosphate. ATP + D-Fructose 6-phosphate <=> ADP + D-Fructose 1,6-bisphosphate (R00756, EC 2.7.1.11). Catalysed by 6-phosphofructokinase 1: pfkA_3 (Pan181_53110); ATP-dependent phosphofructokinase / diphosphate-dependent phosphofructokinase: pfkA_1 (Pan181_25470), pfkA_2 (Pan181_40720), pfkA1 (Pan181_43710).
D-Fructose 1,6-bisphosphate => D-Fructose 6-phosphate. D-Fructose 1,6-bisphosphate + H2O <=> D-Fructose 6-phosphate + Orthophosphate (R00762, EC 3.1.3.11). Catalysed by fructose-1,6-bisphosphatase I: fbp (Pan181_30410).
D-Fructose 6-phosphate <=> D-Fructose 1,6-bisphosphate. Diphosphate + D-Fructose 6-phosphate <=> Orthophosphate + D-Fructose 1,6-bisphosphate (R00764, EC 2.7.1.90). Catalysed by ATP-dependent phosphofructokinase / diphosphate-dependent phosphofructokinase: pfkA_1, pfkA_2, pfkA1.
D-Fructose 1,6-bisphosphate <=> D-Glyceraldehyde 3-phosphate. D-Fructose 1,6-bisphosphate <=> Glycerone phosphate + D-Glyceraldehyde 3-phosphate (R01068, EC 4.1.2.13). Catalysed by fructose-bisphosphate aldolase, class II: fda (Pan181_44540).
D-Fructose 1-phosphate <=> Glycerone phosphate + D-Glyceraldehyde (R02568, EC 4.1.2.13). Catalysed by fructose-bisphosphate aldolase, class II: fda.
Fructan => D-Fructose. Fructan(n+1) + H2O <=> D-Fructose + Fructan(n) (R00879, EC 3.2.1.80). Catalysed by fructan beta-fructosidase: sacC (Pan181_45750).
L-Rhamnose <=> L-Rhamnulose (R02437, EC 5.3.1.14). Catalysed by L-rhamnose isomerase: rhaA (Pan181_09920).
L-Rhamnulose => L-Rhamnulose 1-phosphate. ATP + L-Rhamnulose <=> ADP + L-Rhamnulose 1-phosphate (R03014, EC 2.7.1.5). Catalysed by rhamnulokinase: rhaB (Pan181_09890).
2,4-Diketo-3-deoxy-L-fuconate => (S)-Lactate. 2,4-Diketo-3-deoxy-L-fuconate + H2O <=> (S)-Lactate + Pyruvate (R10691, EC 3.7.1.26). Catalysed by 2,4-didehydro-3-deoxy-L-rhamnonate hydrolase: Pan181_31020.
D-Sorbitol <=> D-Fructose. D-Sorbitol + NAD+ <=> D-Fructose + NADH + H+ (R00875, EC 1.1.1.14). Catalysed by L-iditol 2-dehydrogenase: gutB (Pan181_37060).
alpha-D-Glucose <=> D-Fructose (R00878, EC 5.3.1.5). Catalysed by xylose isomerase: xylA_1 (Pan181_29820), xylA_2 (Pan181_31910).
L-Fuculose 1-phosphate => (S)-Lactaldehyde + Glycerone phosphate. L-Fuculose 1-phosphate <=> Glycerone phosphate + (S)-Lactaldehyde (R02262, EC 4.1.2.17). Catalysed by L-fuculose-phosphate aldolase: mtnB_2 (Pan181_29990).
D-Allose 6-phosphate <=> D-Allulose 6-phosphate (R09030, EC 5.3.1.6). Catalysed by ribose 5-phosphate isomerase B: rpiB (Pan181_39330).
L-Fucose => L-Fucono-1,5-lactone. L-Fucose + NAD+ <=> L-Fucono-1,5-lactone + NADH + H+ (R08926, EC 1.1.1.122). Catalysed by D-threo-aldose 1-dehydrogenase: pld1 (Pan181_23260).

Modules complete in this genome:
GDP-Man biosynthesis, Fru-6P => GDP-Man (M01000)
